A KEGG organism pathway
Organism: Scophthalmus maximus (turbot) (Eukaryotes > Animals > Fishes > other Teleostei)
Projected from a reference pathway through KEGG orthologs, so not all of it need apply to this organism.

## Genes
dntt (118283757): DNA nucleotidylexotransferase isoform X1 [K00977; EC 2.7.7.31]
poll (118312412): DNA polymerase lambda [K03512; EC 2.7.7.7, 4.2.99.-]
polm (118300199): DNA-directed DNA/RNA polymerase mu [K03513; EC 2.7.7.7]
fen1 (118291084): flap endonuclease 1 [K04799; EC 3.1.-.-]
zgc:110269 (118311547): probable flap endonuclease 1 homolog isoform X1 [K04799; EC 3.1.-.-]
prkdc (118290862): DNA-dependent protein kinase catalytic subunit isoform X1 [K06642; EC 2.7.11.1]
lig4 (118311619): DNA ligase 4 [K10777; EC 6.5.1.1]
mre11a (118299390): double-strand break repair protein MRE11 isoform X1 [K10865]
rad50 (118301005): DNA repair protein RAD50 isoform X1 [K10866; EC 3.6.-.-]
xrcc6 (118287519): X-ray repair cross-complementing protein 6 [K10884]
xrcc5 (118282544): X-ray repair cross-complementing protein 5 isoform X1 [K10885]
xrcc4 (118301094): DNA repair protein XRCC4 isoform X1 [K10886]
118314080: DNA repair protein XRCC4 [K10886]
dclre1c (118287286): protein artemis [K10887; EC 3.1.-.-]
nhej1 (118309999): non-homologous end-joining factor 1 isoform X1 [K10980]

The pathway described above: Non-homologous end-joining - Scophthalmus maximus (turbot)
KEGG pathway smau03450
Class: Genetic Information Processing > Replication and repair
